Organism: Pisum sativum
Source: MapMan bin assignment (PLAZA 5.0)

Genes assigned to this bin (2):
- Psat1g049680
- Psat5g290960

MapMan bin: RNA processing > organelle machinery > RNA modification > C-to-U RNA editing > PPR-type RNA editing factor activities > RNA editing factor (MEF8-group)
Identifier: 16.11.3.3.4.6
Parent bin: RNA processing > organelle machinery > RNA modification > C-to-U RNA editing > PPR-type RNA editing factor activities
